A KEGG organism pathway
Organism: Myotis lucifugus (little brown bat) (Eukaryotes > Animals > Mammals > Chiroptera)
The steps and any description are KEGG's general ones. This genome's genes are matched to them by orthology.

[Interactions and regulation (reference wiring, genes placed by orthology)]
- HGS binds TSG101.
- PPIA binds TNPO3.
- TNPO3 binds CPSF7/102427423 [CPSF6_7]/102431336 [CPSF6_7].
- CPSF7/102427423 [CPSF6_7]/102431336 [CPSF6_7] binds TNPO3.
- TNPO3 binds PPIA.
- TMEM41B binds XPO1.
- AFF4 binds CDK9, CCNT2/CCNT1, ELL3/ELL2/102440548 [ELL] and MLLT3/MLLT1.
- CDK9 phosphorylates NELFA/NELFB/NELFCD and SUPT4H1 group (SUPT4H1, SUPT5H, 102418455 [SUPT4H1], 102419087 [SUPT4H1], 102421998 [SUPT4H1]).

[Genes]
- CDK9 (102419245): cyclin-dependent kinase 9 [K02211; EC 2.7.11.22, 2.7.11.23]
- PPIA (102428356): peptidyl-prolyl cis-trans isomerase A [K03767; EC 5.2.1.8]
- CXCR4 (102427675): C-X-C chemokine receptor type 4 [K04189]
- CREBBP (102424403): CREB-binding protein isoform X4 [K04498; EC 2.3.1.48]
- EP300 (102430864): histone acetyltransferase p300 isoform X2 [K04498; EC 2.3.1.48]
- KAT2A (102424621): LOW QUALITY PROTEIN: histone acetyltransferase KAT2A [K06062; EC 2.3.1.48]
- KAT2B (102438870): histone acetyltransferase KAT2B [K06062; EC 2.3.1.48]
- CD4 (102427698): T-cell surface glycoprotein CD4 [K06454]
- BST2 (106695088): bone marrow stromal antigen 2 isoform X5 [K06731]
- TMEM41B (102434289): LOW QUALITY PROTEIN: transmembrane protein 41B [K07936]
- PIN1 (102440034): peptidyl-prolyl cis-trans isomerase NIMA-interacting 1 [K09578; EC 5.2.1.8]
- MAP1B (102418492): microtubule-associated protein 1 [K10429]
- MAP1S (102427727): microtubule-associated protein 1 [K10429]
- MAP1A (102430425): microtubule-associated protein 1 [K10429]
- 102431987: tripartite motif-containing protein 5-like isoform X1 [K10648; EC 2.3.2.27]
- 102437606: tripartite motif-containing protein 5 [K10648; EC 2.3.2.27]
- 106694372: LOW QUALITY PROTEIN: tripartite motif-containing protein 5-like [K10648; EC 2.3.2.27]
- 111822979: tripartite motif-containing protein 5-like [K10648; EC 2.3.2.27]
- 111827152: tripartite motif-containing protein 5-like [K10648; EC 2.3.2.27]
- SMARCB1 (102440738): SWI\/SNF-related matrix-associated actin-dependent regulator of chromatin subfamily B member 1 isoform X1 [K11648]
- 102437255: E3 SUMO-protein ligase RanBP2 isoform X1 [K12172; EC 2.3.2.-]
- HGS (102429806): hepatocyte growth factor-regulated tyrosine kinase substrate isoform X1 [K12182]
- TSG101 (102441220): tumor susceptibility gene 101 protein [K12183]
- CHMP4B (102425334): charged multivesicular body protein 4b [K12194]
- VPS4A (102429502): vacuolar protein sorting-associated protein 4A [K12196]
- VPS4B (102432927): vacuolar protein sorting-associated protein 4B isoform X1 [K12196]
- PDCD6IP (102434273): programmed cell death 6-interacting protein isoform X2 [K12200]
- XPO1 (102433726): exportin-1 isoform X1 [K14290]
- NUP153 (102433366): nuclear pore complex protein Nup153 isoform X1 [K14296]
- 102427423: LOW QUALITY PROTEIN: cleavage and polyadenylation specificity factor subunit 6-like [K14398]
- CPSF7 (102430601): cleavage and polyadenylation specificity factor subunit 7 isoform X2 [K14398]
- 102431336: cleavage and polyadenylation specificity factor subunit 6-like [K14398]
- MX1 (102427199): interferon-induced GTP-binding protein Mx1 [K14754]
- 102428439: interferon-induced GTP-binding protein Mx [K14754]
- 102434076: interferon-induced GTP-binding protein Mx [K14754]
- 102418455: transcription elongation factor SPT4-A-like [K15171]
- 102419087: transcription elongation factor SPT4-A-like [K15171]
- 102421998: transcription elongation factor SPT4-A-like [K15171]
- SUPT4H1 (102433990): transcription elongation factor SPT4 [K15171]
- SUPT5H (102426419): transcription elongation factor SPT5 isoform X1 [K15172]
- NELFA (102437693): negative elongation factor A [K15179]
- NELFB (102430891): negative elongation factor B [K15180]
- NELFCD (102442418): negative elongation factor C/D [K15181]
- ELL3 (102434089): RNA polymerase II elongation factor ELL [K15183]
- ELL2 (102440324): RNA polymerase II elongation factor ELL [K15183]
- 102440548: RNA polymerase II elongation factor ELL [K15183]
- AFF4 (102434643): AF4/FMR2 family member 4 [K15185]
- MLLT3 (102437526): LOW QUALITY PROTEIN: protein AF-9 [K15187]
- MLLT1 (102440541): protein ENL isoform X2 [K15187]
- CCNT2 (102422836): cyclin T [K15188]
- CCNT1 (102432741): cyclin T [K15188]
- TNPO3 (102437378): transportin-3 [K15436]
- BICD1 (102418122): protein bicaudal D homolog 1 [K18739]
- BICD2 (102438152): protein bicaudal D homolog 2 [K18739]
- 102434062: DNA dC->dU-editing enzyme APOBEC-3G-like isoform X3 [K18750; EC 3.5.4.-]
- 102435310: DNA dC->dU-editing enzyme APOBEC-3G-like [K18750; EC 3.5.4.-]
- 102435613: DNA dC->dU-editing enzyme APOBEC-3C [K18750; EC 3.5.4.-]
- 102439233: DNA dC->dU-editing enzyme APOBEC-3G-like [K18750; EC 3.5.4.-]
- 106695187: DNA dC->dU-editing enzyme APOBEC-3G-like [K18750; EC 3.5.4.-]
- 106695188: DNA dC->dU-editing enzyme APOBEC-3A-like isoform X1 [K18750; EC 3.5.4.-]
- 106695661: DNA dC->dU-editing enzyme APOBEC-3A-like isoform X1 [K18750; EC 3.5.4.-]
- 111824110: DNA dC->dU-editing enzyme APOBEC-3G-like [K18750; EC 3.5.4.-]
- 111824111: DNA dC->dU-editing enzyme APOBEC-3G-like [K18750; EC 3.5.4.-]
- SAMHD1 (102424504): LOW QUALITY PROTEIN: deoxynucleoside triphosphate triphosphohydrolase SAMHD1 [K22544; EC 3.1.5.-]
- PSIP1 (102417304): PC4 and SFRS1-interacting protein [K25057]
- SERINC5 (102423123): serine incorporator 5 isoform X2 [K25655]
- SERINC3 (102432635): serine incorporator 3 [K25661]
- FEZ1 (102435882): fasciculation and elongation protein zeta-1 [K25663]
- MDFIC (102428397): MyoD family inhibitor domain-containing protein [K27688]

The pathway described above: Viral life cycle - HIV-1 - Myotis lucifugus (little brown bat)
KEGG pathway mlf03250
Class: Genetic Information Processing > Information processing in viruses
